Pyruvate fermentation in Muricomes intestini

Class: Fermentation. Proteins placed by automatic annotation (unreviewed entries).

Sub-pathway: formate from pyruvate
Step 1 of 1: formate C-acetyltransferase (EC 2.3.1.54). Genes: EDD59_14010 (A0A4R3JZC7)
  formate + acetyl-CoA = pyruvate + CoA [RHEA:11844]
